Organism: Sequoiadendron giganteum
Source: MapMan bin assignment (PLAZA 5.0)

Genes assigned to this bin (1):
- SEGI_18748

MapMan bin: Protein modification > glycosylation > N-linked glycosylation > dolichol-phosphate-glucose synthase (ALG5)
Identifier: 18.1.1.3
Parent bin: Protein modification > glycosylation > N-linked glycosylation
